Organism: Toxostoma redivivum. Proteins placed by automatic annotation (unreviewed entries).

Member: alkylglycerone-phosphate synthase (EC 2.5.1.26). Genes: Agps_1 (TOXRED_R04749, A0A7K5ICS9), Agps_0 (TOXRED_R04747, A0A7K5ICZ7), Agps_2 (TOXRED_R04750, A0A7K5ID19)
  a long chain fatty alcohol + a 1-acylglycerone 3-phosphate = a 1-O-alkylglycerone 3-phosphate + a long-chain fatty acid + H(+) [RHEA:36171]

Pathway: ether lipid biosynthesis (glycerolipid metabolism) in Toxostoma redivivum.
